Siroheme biosynthesis in Massiliimalia timonensis

Class: Porphyrin-containing compound metabolism. Proteins placed by automatic annotation (unreviewed entries).

Sub-pathway: sirohydrochlorin from precorrin-2
Step 1 of 1: precorrin-2 dehydrogenase (EC 1.3.1.76). Genes: cobK (H8702_11775, A0A8J6TR08)
  precorrin-2 + NAD(+) = sirohydrochlorin + NADH + 2 H(+) [RHEA:15613]
